Pyruvate oxidation in Pseudochrobactrum algeriensis

Genome GCF_018436245.1 (Alphaproteobacteria); 3 of 10 orthologous groups present.

- AcoB, Pyruvate/2-oxoglutarate/acetoin dehydrogenase complex, dehydrogenase (E1) component, beta subunit (COG0022; EC 1.2.4.1): KHQ09_RS03795 (WP_213599782.1, 337 aa), KHQ09_RS04005 (WP_116086587.1, 332 aa), KHQ09_RS08605 (WP_213597681.1, 471 aa)
  N(6)-[(R)-lipoyl]-L-lysyl-[protein] + pyruvate + H(+) = N(6)-[(R)-S(8)-acetyldihydrolipoyl]-L-lysyl-[protein] + CO2
- AceF, Pyruvate/2-oxoglutarate dehydrogenase complex, dihydrolipoamide acyltransferase (E2) component (COG0508; EC 2.3.1.12): KHQ09_RS03800 (WP_213596410.1, 417 aa), KHQ09_RS04010 (WP_213596457.1, 443 aa), KHQ09_RS08605 (WP_213597681.1, 471 aa), KHQ09_RS08610 (WP_213597683.1, 452 aa), KHQ09_RS17245 (WP_213599539.1, 405 aa)
  N(6)-[(R)-dihydrolipoyl]-L-lysyl-[protein] + acetyl-CoA = N(6)-[(R)-S(8)-acetyldihydrolipoyl]-L-lysyl-[protein] + CoA
- AcoA, TPP-dependent pyruvate or acetoin dehydrogenase subunit alpha (COG1071; EC 1.2.4.1): KHQ09_RS03790 (WP_238481697.1, 396 aa), KHQ09_RS04000 (WP_213596455.1, 345 aa), KHQ09_RS08600 (WP_022712371.1, 346 aa)
  N(6)-[(R)-lipoyl]-L-lysyl-[protein] + pyruvate + H(+) = N(6)-[(R)-S(8)-acetyldihydrolipoyl]-L-lysyl-[protein] + CO2
Not found in this genome: PorA (COG0674), PorB (COG1013), PorG (COG1014), PorD (COG1144), PflD (COG1882), AceE (COG2609), PDC1 (COG3961)
